Pathway: Bacterial secretion system - Kangiella koreensis
KEGG pathway kko03070
Organism: Kangiella koreensis (Prokaryotes > Bacteria > other Gammaproteobacteria > Kangiella)
Derived from the reference map by orthology, which does not show that the pathway is active here.
Class: Environmental Information Processing > Membrane transport

[Genes]
- Kkor_2317: general secretion pathway protein C [K02452]
- Kkor_2316: general secretion pathway protein D [K02453]
- Kkor_0808: type II secretion system protein E [K02454; EC 7.4.2.8]
- Kkor_2315: general secretory pathway protein E [K02454; EC 7.4.2.8]
- Kkor_2314: general secretion pathway protein F [K02455]
- Kkor_2313: general secretion pathway protein G [K02456]
- Kkor_2312: general secretion pathway protein H [K02457]
- Kkor_2311: general secretion pathway protein I [K02458]
- Kkor_2310: general secretion pathway protein J [K02459]
- Kkor_2309: general secretion pathway protein K [K02460]
- Kkor_2308: general secretion pathway protein L [K02461]
- Kkor_2307: general secretion pathway protein M [K02462]
- Kkor_0698: preprotein translocase, SecA subunit [K03070; EC 7.4.2.8]
- Kkor_2294: preprotein translocase subunit SecB [K03071]
- Kkor_1070: preprotein translocase subunit SecD [K03072]
- Kkor_0424: preprotein translocase subunit SecE [K03073]
- Kkor_1071: preprotein translocase subunit SecF [K03074]
- Kkor_2352: preprotein translocase subunit SecG [K03075]
- Kkor_0457: preprotein translocase subunit SecY [K03076]
- Kkor_0825: signal recognition particle protein [K03106; EC 3.6.5.4]
- Kkor_2566: fused signal recognition particle receptor [K03110]
- Kkor_2263: sec-independent protein translocase protein TatA [K03116]
- Kkor_2264: sec-independent protein translocase protein TatB [K03117]
- Kkor_2265: sec-independent protein translocase protein TatC [K03118]
- Kkor_1069: preprotein translocase subunit YajC [K03210]
- Kkor_2644: YidC/Oxa1 family membrane protein insertase [K03217]
- Kkor_2499: type VI secretion system protein ImpL [K11891]
- Kkor_2500: type VI secretion system protein ImpK [K11892]
- Kkor_0395: type VI secretion system secreted protein Hcp [K11903]
- Kkor_2502: type VI secretion system protein VasD [K11906]
- Kkor_2503: type VI secretion system protein [K11913]
- Kkor_2497: protein serine\/threonine phosphatase [K11915; EC 3.1.3.16]
- Kkor_2013: outer membrane protein [K12340]
